MapMan bin: RNA processing > RNA homeostasis > Exon Junction complex (EJC) > peripheral components > component SRm160
Species: Spirodela polyrhiza
Database: MapMan bin assignment (MapMan store resource 545)
Identifier: 16.4.5.2.2
Parent bin: RNA processing > RNA homeostasis > Exon Junction complex (EJC) > peripheral components

Genes assigned to this bin (1):
- spipo6g0073400
